Fatty acid beta-oxidation in Rhizobium mesoamericanum STM3625

Class: Lipid metabolism. Proteins placed by automatic annotation (unreviewed entries).

Member: 3-hydroxyacyl-CoA dehydrogenase (EC 1.1.1.35). Genes: BN77_3789 (K0PJU9), BN77_1453 (K0PT63), BN77_p10553 (K0PZ36)
  a (3S)-3-hydroxyacyl-CoA + NAD(+) = a 3-oxoacyl-CoA + NADH + H(+) [RHEA:22432]
